# RNA processing > pre-mRNA splicing > U12-type-intron-specific minor spliceosome > splicing factor (RBM48)

Organism: Carpinus fangiana
Source: MapMan bin assignment (PLAZA 5.0)

Genes assigned to this bin (1):
- Cfa009174

Identifier: 16.2.4.4
Parent bin: RNA processing > pre-mRNA splicing > U12-type-intron-specific minor spliceosome
